MapMan bin: RNA biosynthesis > transcriptional regulation > bZIP  transcription factor superfamily > transcription factor (bZIP)
Species: Triticum turgidum
Database: MapMan bin assignment (PLAZA 5.0)
Identifier: 15.5.4.1
Parent bin: RNA biosynthesis > transcriptional regulation > bZIP  transcription factor superfamily

Genes assigned to this bin (132):
TRITD1Av1G025160, TRITD1Av1G122060, TRITD1Av1G163570, TRITD1Av1G184430, TRITD1Av1G193070, TRITD1Av1G207060, TRITD1Bv1G032660, TRITD1Bv1G114820, TRITD1Bv1G149490, TRITD1Bv1G156020, TRITD1Bv1G172690, TRITD1Bv1G175330, TRITD1Bv1G183200, TRITD1Bv1G216770, TRITD2Av1G025820, TRITD2Av1G028230, TRITD2Av1G040280, TRITD2Av1G125450, TRITD2Av1G212170, TRITD2Av1G261100, TRITD2Av1G269610, TRITD2Bv1G033850, TRITD2Bv1G036790, TRITD2Bv1G053280, TRITD2Bv1G054350,
TRITD2Bv1G124470, TRITD2Bv1G175920, TRITD2Bv1G223740, TRITD2Bv1G246910, TRITD2Bv1G246920, TRITD3Av1G121630, TRITD3Av1G189880, TRITD3Av1G205070, TRITD3Av1G208190, TRITD3Av1G218210, TRITD3Av1G220610, TRITD3Av1G220620, TRITD3Av1G220640, TRITD3Av1G220740, TRITD3Bv1G104790, TRITD3Bv1G118770, TRITD3Bv1G172860, TRITD3Bv1G188250, TRITD3Bv1G209260, TRITD3Bv1G209270, TRITD3Bv1G212830, TRITD4Av1G030330, TRITD4Av1G062450, TRITD4Av1G065200, TRITD4Av1G071410,
TRITD4Av1G150350, TRITD4Av1G158310, TRITD4Av1G161430, TRITD4Av1G200340, TRITD4Bv1G041410, TRITD4Bv1G044820, TRITD4Bv1G047600, TRITD4Bv1G105820, TRITD4Bv1G110400, TRITD4Bv1G116000, TRITD4Bv1G139350, TRITD4Bv1G182860, TRITD4Bv1G191480, TRITD5Av1G008170, TRITD5Av1G026510, TRITD5Av1G047330, TRITD5Av1G080490, TRITD5Av1G093460, TRITD5Av1G095350, TRITD5Av1G107360, TRITD5Av1G109070, TRITD5Av1G130760, TRITD5Av1G148130, TRITD5Av1G153910, TRITD5Av1G173140,
TRITD5Av1G177930, TRITD5Av1G208630, TRITD5Av1G219550, TRITD5Av1G227140, TRITD5Av1G237250, TRITD5Av1G243220, TRITD5Bv1G024210, TRITD5Bv1G044190, TRITD5Bv1G066480, TRITD5Bv1G076410, TRITD5Bv1G077480, TRITD5Bv1G089480, TRITD5Bv1G090970, TRITD5Bv1G109490, TRITD5Bv1G137690, TRITD5Bv1G142510, TRITD5Bv1G164540, TRITD5Bv1G175990, TRITD5Bv1G204920, TRITD5Bv1G217260, TRITD5Bv1G226110, TRITD6Av1G022890, TRITD6Av1G026380, TRITD6Av1G059270, TRITD6Av1G076620,
TRITD6Av1G181260, TRITD6Av1G199570, TRITD6Bv1G031960, TRITD6Bv1G068030, TRITD6Bv1G085940, TRITD6Bv1G170050, TRITD6Bv1G194460, TRITD7Av1G073670, TRITD7Av1G108730, TRITD7Av1G110320, TRITD7Av1G214650, TRITD7Av1G226950, TRITD7Av1G255680, TRITD7Av1G270450, TRITD7Av1G270460, TRITD7Av1G270690, TRITD7Av1G274100, TRITD7Bv1G030080, TRITD7Bv1G035440, TRITD7Bv1G049550, TRITD7Bv1G082610, TRITD7Bv1G083110, TRITD7Bv1G143690, TRITD7Bv1G162940, TRITD7Bv1G162990,
TRITD7Bv1G164440, TRITD7Bv1G176080, TRITD7Bv1G205530, TRITD7Bv1G222930, TRITD7Bv1G222940, TRITD7Bv1G223280, TRITD7Bv1G226420
